L-rhamnose degradation in Cohnella luojiensis

Class: Carbohydrate degradation. Proteins placed by automatic annotation (unreviewed entries).

Sub-pathway: glycerone phosphate from L-rhamnose
Step 1 of 3: L-rhamnose isomerase (EC 5.3.1.14). Genes: rhaA (E2980_14965, A0A4Y8LV57)
  L-rhamnopyranose = L-rhamnulose [RHEA:23160]
